2259134.3 (emmamglass/PATHGENN): Pentose phosphate pathway
Organism: Sutterella megalosphaeroides
10 reactions and 11 genes.
The model file names no subsystems; reactions are grouped by the subsystem or pathway that their identifiers have in BiGG, VMH, KEGG or MetaCyc, so a group may be only a fragment of its pathway.
Identifiers like salx:SALLE_v1c03860 are KEGG genes, often of other species, which seem to stand in for this genome's matching genes.

1. Phosphoglucomutase (rxn34262_c), EC 5.4.2.2, 5.4.2.7
   Ribose 1-phosphate <=> alpha-D-Ribose 5-phosphate  (cytosol)
   Genes: salx:SALLE_v1c03860 or sutt:SUTMEG_00480

2. Transketolase (rxn34273_c), EC 2.2.1.1
   D-Xylulose5-phosphate + alpha-D-Ribose 5-phosphate <=> Glyceraldehyde3-phosphate + Sedoheptulose7-phosphate  (cytosol)
   Genes: sutt:SUTMEG_04420

3. D-Fructose 6-phosphate:D-glyceraldehyde-3-phosphate glycolaldehyde transferase (rxn27536_c), EC 2.2.1.1
   D-Xylulose5-phosphate + D-Erythrose4-phosphate <=> 6-O-phosphonato-beta-D-fructofuranose + Glyceraldehyde3-phosphate  (cytosol)
   Genes: sutt:SUTMEG_04420

4. 2-amino-2-deoxy-D-gluconate ammonia-lyase (rxn32706_c), EC 4.3.1.9
   Glucosaminate => 2-keto-3-deoxygluconate + NH3  (cytosol)
   Genes: sutt:SUTMEG_20070

5. ATP:2-dehydro-3-deoxy-D-gluconate 6-phosphotransferase (rxn15220_c), EC 2.7.1.45
   ATP + 2-keto-3-deoxygluconate <=> 2-Dehydro-3-deoxy-D-galactonate 6-phosphate + ADP + H+  (cytosol)
   Genes: llp:GH975_03455

6. Ribokinase (rxn33469_c), EC 2.7.1.15
   ATP + D-Ribose <=> ADP + H+ + ribose-5-phosphate  (cytosol)
   Genes: amq:AMETH_1761 or sutt:SUTMEG_09420

7. 5-phosphoribose isomerase (rxn38284_c), EC 5.3.1.6
   ribose-5-phosphate <=> D-Ribulose5-phosphate  (cytosol)
   Genes: sutt:SUTMEG_05400 or pcay:FRD00_24375

8. Erythrose-4-Phosphate Epimerase (rxn28146_c), EC 5.1.3.1
   D-Ribulose5-phosphate <=> D-Xylulose5-phosphate  (cytosol)
   Genes: sutt:SUTMEG_03460

9. 5-phosphoribose pyrophosphorylase (rxn38273_c), EC 2.7.6.1
   ATP + ribose-5-phosphate <=> AMP + H+ + PRPP  (cytosol)
   Genes: sutt:SUTMEG_00990

10. Deoxyribokinase (rxn01987_c), EC 2.7.1.15
   deoxyribose-5-phosphate + ADP + H+ <=> Thyminose + ATP  (cytosol)
   Genes: amq:AMETH_1761 or sutt:SUTMEG_09420